# Protein homeostasis > autophagy > phagophore expansion > membrane shuttling > ATG9-2-18 membrane-recruiting complex > component ATG2

Organism: Brassica napus
Source: MapMan bin assignment (PLAZA 5.0)

Genes assigned to this bin (2):
- A05p30450
- C05p46050

Identifier: 19.3.3.5.1.2
Parent bin: Protein homeostasis > autophagy > phagophore expansion > membrane shuttling > ATG9-2-18 membrane-recruiting complex
